Fatty Acid Degradation in Herbaspirillum seropedicae Z67
Subsystem of EMBL GEMs Herbaspirillum seropedicae Z67, a genome-scale metabolic model of Herbaspirillum seropedicae Z67. It holds 3 reactions and 6 genes.
The model file names no subsystems; reactions are grouped by the subsystem or pathway that their identifiers have in BiGG, VMH, KEGG or MetaCyc, so a group may be only a fragment of its pathway.

- Crotonoyl-CoA + H+ + NADH -> Butanoyl-CoA + NAD+ in the cytosol. Acyl-CoA dehydrogenase (butanoyl-CoA) (EC 1.3.99.2), encoded by ACP92_RS04765 or ACP92_RS12720 or ACP92_RS23745.
- H+ + Trans-Hex-2-enoyl-CoA + NADH -> Hexanoyl-CoA (n-C6:0CoA) + NAD+ in the cytosol. Acyl-CoA dehydrogenase (hexanoyl-CoA) (EC 1.3.1.44), encoded by ACP92_RS04765 or ACP92_RS12720 or ACP92_RS18085.
- ATP + CoA + Tetradecanoate (n-C14:0) -> AMP + Diphosphate + Tetradecanoyl-CoA (n-C14:0CoA) in the cytosol. Fatty acid  CoA ligase  tetradecanoate, encoded by ACP92_RS11875 or WP_013235761.1.